Lipopolysaccharide biosynthesis in Pseudorhodobacter turbinis

Class: Bacterial outer membrane biogenesis. Proteins placed by automatic annotation (unreviewed entries).

Member: 3-deoxy-8-phosphooctulonate synthase (EC 2.5.1.55). Genes: kdsA (EOK75_03645, A0A4P8EDE5)
  D-arabinose 5-phosphate + phosphoenolpyruvate + H2O = 3-deoxy-alpha-D-manno-2-octulosonate-8-phosphate + phosphate [RHEA:14053]
